Ubiquinone and other terpenoid-quinone biosynthesis - 'Nostoc azollae' 0708
KEGG pathway naz00130
Organism: 'Nostoc azollae' 0708 (Prokaryotes > Bacteria > Cyanobacteriota > Trichormus)
Genes are placed on KEGG's reference pathway by orthology. The organism may not use every step.
Only part of this genome's gene assignments is listed here.
Class: Metabolism > Metabolism of cofactors and vitamins

Ubiquinone (UQ), also called coenzyme Q, and plastoquinone (PQ) are electron carriers in oxidative phosphorylation and photosynthesis, respectively. The quinoid nucleus of ubiquinone is derived from the shikimate pathway; 4-hydroxybenzoate is directly formed from chorismate in bacteria, while it can be formed from either chorismate or tyrosine in yeast. The following biosynthesis of terpenoid moiety involves reactions of prenylation, decarboxylation, and three hydroxylations alternating with three methylations. The order of these reactions are somewhat different between bacteria and yeast. Phylloquinone (vitamin K1), menaquinone (vitamin K2), and tocopherol (vitamin E) are fat-soluble vitamins. Phylloquinone is a compound present in all photosynthetic plants serving as a cofactor for photosystem I-mediated electron transport. Menaquinone is an obligatory component of the electron-transfer pathway in bacteria.

## Phylloquinone biosynthesis, chorismate (+ phytyl-PP) => phylloquinol (module M00932, complete in this genome)
Step 1: Chorismate <=> Isochorismate (R01717, EC 5.4.4.2). Catalysed by menaquinone-specific isochorismate synthase: Aazo_1395.
Step 2: Isochorismate => 2-Succinyl-5-enolpyruvyl-6-hydroxy-3-cyclohexene-1-carboxylate. Isochorismate + 2-Oxoglutarate <=> 2-Succinyl-5-enolpyruvyl-6-hydroxy-3-cyclohexene-1-carboxylate + CO2 (R08165, EC 2.2.1.9). Catalysed by 2-succinyl-5-enolpyruvyl-6-hydroxy-3-cyclohexene-1-carboxylate synthase: Aazo_0920.
Step 3: 2-Succinyl-5-enolpyruvyl-6-hydroxy-3-cyclohexene-1-carboxylate => (1R,6R)-6-Hydroxy-2-succinylcyclohexa-2,4-diene-1-carboxylate. 2-Succinyl-5-enolpyruvyl-6-hydroxy-3-cyclohexene-1-carboxylate <=> (1R,6R)-6-Hydroxy-2-succinylcyclohexa-2,4-diene-1-carboxylate + Pyruvate (R08166, EC 4.2.99.20). Catalysed by 2-succinyl-6-hydroxy-2,4-cyclohexadiene-1-carboxylate synthase: Aazo_3702.
Step 4: (1R,6R)-6-Hydroxy-2-succinylcyclohexa-2,4-diene-1-carboxylate => 2-Succinylbenzoate. 2-Succinylbenzoate + H2O <=> (1R,6R)-6-Hydroxy-2-succinylcyclohexa-2,4-diene-1-carboxylate (R04031, EC 4.2.1.113). Catalysed by o-succinylbenzoate synthase: Aazo_1393.
Step 5: 2-Succinylbenzoate => 2-Succinylbenzoyl-CoA. ATP + 2-Succinylbenzoate + CoA <=> AMP + Diphosphate + 2-Succinylbenzoyl-CoA (R04030, EC 6.2.1.26). Catalysed by o-succinylbenzoate---CoA ligase: Aazo_1392.
Step 6: 2-Succinylbenzoyl-CoA <=> 1,4-Dihydroxy-2-naphthoyl-CoA. 2-Succinylbenzoyl-CoA <=> 1,4-Dihydroxy-2-naphthoyl-CoA + H2O (R07263, EC 4.1.3.36). Catalysed by naphthoate synthase: Aazo_0919.
Step 7: 1,4-Dihydroxy-2-naphthoyl-CoA => 1,4-Dihydroxy-2-naphthoate. 1,4-Dihydroxy-2-naphthoyl-CoA + H2O <=> 1,4-Dihydroxy-2-naphthoate + CoA (R07262, EC 3.1.2.28). Catalysed by 1,4-dihydroxy-2-naphthoyl-CoA hydrolase: Aazo_1390.
Step 8: 1,4-Dihydroxy-2-naphthoate => 2-Carboxy-1,4-naphthoquinone. Reaction R12254.
Step 9: 2-Carboxy-1,4-naphthoquinone + Phytyl diphosphate => 2-Phytyl-1,4-naphthoquinone. Phytyl diphosphate + 2-Carboxy-1,4-naphthoquinone <=> 2-Phytyl-1,4-naphthoquinone + Diphosphate + CO2 (R12255, EC 2.5.1.130). Catalysed by 2-carboxy-1,4-naphthoquinone phytyltransferase: Aazo_1394.
Step 10: 2-Phytyl-1,4-naphthoquinone => Demethylphylloquinol. 2-Phytyl-1,4-naphthoquinone + NADPH + H+ <=> Demethylphylloquinol + NADP+ (R11061, EC 1.6.5.12). Catalysed by demethylphylloquinone reductase: Aazo_4817.
Step 11: Demethylphylloquinol => Phylloquinol. Demethylphylloquinol + S-Adenosyl-L-methionine <=> Phylloquinol + S-Adenosyl-L-homocysteine (R04994, EC 2.1.1.329). Catalysed by demethylphylloquinol methyltransferase: Aazo_4318.

## Tocopherol/tocotorienol biosynthesis, homogentisate + phytyl/geranylgeranyl-PP => tocopherol/tocotorienol (module M00112, partly present)
Step 1: Phytyl diphosphate + Homogentisate => 2-Methyl-6-phytylquinol. Phytyl diphosphate + Homogentisate <=> 2-Methyl-6-phytylquinol + Diphosphate + CO2 (R07500, EC 2.5.1.115). Catalysed by homogentisate phytyltransferase / homogentisate geranylgeranyltransferase: Aazo_3462.
Step 2: 2-Methyl-6-phytylquinol => 2,3-Dimethyl-5-phytylquinol. Reaction R07501.
Step 3: 2,3-Dimethyl-5-phytylquinol <=> gamma-Tocopherol (R07502, EC 5.5.1.24). Catalysed by tocopherol cyclase: Aazo_3505.
Step 4: gamma-Tocopherol => alpha-Tocopherol. S-Adenosyl-L-methionine + gamma-Tocopherol <=> S-Adenosyl-L-homocysteine + alpha-Tocopherol (R07236, EC 2.1.1.95). Catalysed by tocopherol O-methyltransferase: Aazo_3463.
Step 5: From the product of step 1: 2-Methyl-6-phytylquinol <=> delta-Tocopherol (R07503, EC 5.5.1.24). Catalysed by tocopherol cyclase: Aazo_3505.
Step 6: delta-Tocopherol => beta-Tocopherol. delta-Tocopherol + S-Adenosyl-L-methionine <=> beta-Tocopherol + S-Adenosyl-L-homocysteine (R07504, EC 2.1.1.95). Catalysed by tocopherol O-methyltransferase: Aazo_3463.
Step 7: From the substrate of step 1: Geranylgeranyl diphosphate + Homogentisate => 6-Geranylgeranyl-2-methylbenzene-1,4-diol. Geranylgeranyl diphosphate + Homogentisate <=> Diphosphate + 6-Geranylgeranyl-2-methylbenzene-1,4-diol + CO2 (R10708, EC 2.5.1.116). Catalysed by homogentisate phytyltransferase / homogentisate geranylgeranyltransferase: Aazo_3462.
Step 8: 6-Geranylgeranyl-2-methylbenzene-1,4-diol => 6-Geranylgeranyl-2,3-dimethylbenzene-1,4-diol. Reaction R10710.
Step 9: 6-Geranylgeranyl-2,3-dimethylbenzene-1,4-diol => gamma-Tocotrienol. gamma-Tocotrienol <=> 6-Geranylgeranyl-2,3-dimethylbenzene-1,4-diol (R10624, EC 5.5.1.24). Catalysed by tocopherol cyclase: Aazo_3505.
Step 10: gamma-Tocotrienol => alpha-Tocotrienol. S-Adenosyl-L-methionine + gamma-Tocotrienol <=> S-Adenosyl-L-homocysteine + alpha-Tocotrienol (R10491, EC 2.1.1.95). Catalysed by tocopherol O-methyltransferase: Aazo_3463.
Step 11: From the product of step 7: 6-Geranylgeranyl-2-methylbenzene-1,4-diol => delta-Tocotrienol. delta-Tocotrienol <=> 6-Geranylgeranyl-2-methylbenzene-1,4-diol (R10623, EC 5.5.1.24). Catalysed by tocopherol cyclase: Aazo_3505.
Step 12: delta-Tocotrienol => beta-Tocotrienol. S-Adenosyl-L-methionine + delta-Tocotrienol <=> S-Adenosyl-L-homocysteine + beta-Tocotrienol (R10492, EC 2.1.1.95). Catalysed by tocopherol O-methyltransferase: Aazo_3463.

## Further reactions
4-Hydroxybenzoate + all-trans-Polyprenyl diphosphate => 4-Hydroxy-3-polyprenylbenzoate. all-trans-Polyprenyl diphosphate + 4-Hydroxybenzoate <=> 4-Hydroxy-3-polyprenylbenzoate + Diphosphate (R05000, EC 2.5.1.39). Catalysed by 4-hydroxybenzoate polyprenyltransferase: Aazo_4142.
Chorismate <=> 4-Hydroxybenzoate. 4-Hydroxybenzoate + Pyruvate <=> Chorismate (R01302, EC 4.1.3.40). Catalysed by chorismate lyase: Aazo_0050.
4-Hydroxy-3-polyprenylbenzoate => 2-Polyprenylphenol. 2-Polyprenylphenol + CO2 <=> 4-Hydroxy-3-polyprenylbenzoate (R04985, EC 4.1.1.98). Catalysed by 4-hydroxy-3-polyprenylbenzoate decarboxylase: Aazo_2042; flavin prenyltransferase: Aazo_1801.
2-Polyprenyl-6-methoxyphenol => 2-Methoxy-6-all-trans-polyprenyl-1,4-benzoquinol. 2-Polyprenyl-6-methoxyphenol + Oxygen <=> 2-Methoxy-6-all-trans-polyprenyl-1,4-benzoquinol + H2O (R12658, EC 1.14.13.-). Catalysed by 2-octaprenyl-6-methoxyphenol hydroxylase: Aazo_1139.
3-(4-Hydroxyphenyl)pyruvate => Homogentisate. 3-(4-Hydroxyphenyl)pyruvate + Oxygen <=> Homogentisate + CO2 (R02521, EC 1.13.11.27). Catalysed by 4-hydroxyphenylpyruvate dioxygenase: Aazo_1328.
2-Polyprenyl-6-methoxyphenol + Oxygen <=> 2-Polyprenyl-6-methoxy-1,4-benzoquinone + H2O (R08773, EC 1.14.13.-). Catalysed by 2-octaprenyl-6-methoxyphenol hydroxylase: Aazo_1139.

## Modules complete in this genome
Phylloquinone biosynthesis, chorismate (+ phytyl-PP) => phylloquinol (M00932)
